Organism: Fusarium proliferatum ET1. Proteins placed by automatic annotation (unreviewed entries).

Sub-pathway: dehydro-D-arabinono-1,4-lactone from D-arabinose
Step 2 of 2: D-arabinono-1,4-lactone oxidase (EC 1.1.3.37). Genes: FPRO_09691 (A0A1L7VPK2)
  D-arabinono-1,4-lactone + O2 = dehydro-D-arabinono-1,4-lactone + H2O2 + H(+) [RHEA:23756]

Not placed at a step:
Other members. Genes: FPRO_10016 (A0A1L7VQH0), FPRO_12536 (A0A1L7W911)

Pathway: D-erythroascorbate biosynthesis (cofactor biosynthesis) in Fusarium proliferatum ET1.
